MapMan bin: RNA biosynthesis > organelle machinery > RNA polymerase activities > plastid-encoded RNA polymerase (PEP) complex > regulatory co-factor components
Species: Lonicera japonica
Database: MapMan bin assignment (PLAZA 5.0)
Identifier: 15.6.1.2.3
Parent bin: RNA biosynthesis > organelle machinery > RNA polymerase activities > plastid-encoded RNA polymerase (PEP) complex
Child terms with annotated genes: RNA biosynthesis > organelle machinery > RNA polymerase activities > plastid-encoded RNA polymerase (PEP) complex > regulatory co-factor components > component TAC5 (1); RNA biosynthesis > organelle machinery > RNA polymerase activities > plastid-encoded RNA polymerase (PEP) complex > regulatory co-factor components > FSD2-interacting component PRDA1 (1); RNA biosynthesis > organelle machinery > RNA polymerase activities > plastid-encoded RNA polymerase (PEP) complex > regulatory co-factor components > component TAC7 (1); RNA biosynthesis > organelle machinery > RNA polymerase activities > plastid-encoded RNA polymerase (PEP) complex > regulatory co-factor components > component TAC9 (1); RNA biosynthesis > organelle machinery > RNA polymerase activities > plastid-encoded RNA polymerase (PEP) complex > regulatory co-factor components > component TAC13 (2); RNA biosynthesis > organelle machinery > RNA polymerase activities > plastid-encoded RNA polymerase (PEP) complex > regulatory co-factor components > component TAC15 (1); RNA biosynthesis > organelle machinery > RNA polymerase activities > plastid-encoded RNA polymerase (PEP) complex > regulatory co-factor components > component TAC16 (1); RNA biosynthesis > organelle machinery > RNA polymerase activities > plastid-encoded RNA polymerase (PEP) complex > regulatory co-factor components > component TAC17 (2); RNA biosynthesis > organelle machinery > RNA polymerase activities > plastid-encoded RNA polymerase (PEP) complex > regulatory co-factor components > component TAC18 (1); RNA biosynthesis > organelle machinery > RNA polymerase activities > plastid-encoded RNA polymerase (PEP) complex > regulatory co-factor components > component PRIN2 (1)

RNA biosynthesis > organelle machinery > RNA polymerase activities > plastid-encoded RNA polymerase (PEP) complex > regulatory co-factor components > component TAC5 (1):
Lj6A561G51

RNA biosynthesis > organelle machinery > RNA polymerase activities > plastid-encoded RNA polymerase (PEP) complex > regulatory co-factor components > FSD2-interacting component PRDA1 (1):
Lj1C101T0

RNA biosynthesis > organelle machinery > RNA polymerase activities > plastid-encoded RNA polymerase (PEP) complex > regulatory co-factor components > component TAC7 (1):
- Lj3P902T29

RNA biosynthesis > organelle machinery > RNA polymerase activities > plastid-encoded RNA polymerase (PEP) complex > regulatory co-factor components > component TAC9 (1):
Lj9A656T46

RNA biosynthesis > organelle machinery > RNA polymerase activities > plastid-encoded RNA polymerase (PEP) complex > regulatory co-factor components > component TAC13 (2):
Lj3A958T74 Lj3A958T75

RNA biosynthesis > organelle machinery > RNA polymerase activities > plastid-encoded RNA polymerase (PEP) complex > regulatory co-factor components > component TAC15 (1):
- Lj1P1027T26

RNA biosynthesis > organelle machinery > RNA polymerase activities > plastid-encoded RNA polymerase (PEP) complex > regulatory co-factor components > component TAC16 (1):
- Lj2C1069T8

RNA biosynthesis > organelle machinery > RNA polymerase activities > plastid-encoded RNA polymerase (PEP) complex > regulatory co-factor components > component TAC17 (2):
Lj9A497G70, Lju2073C0G1

RNA biosynthesis > organelle machinery > RNA polymerase activities > plastid-encoded RNA polymerase (PEP) complex > regulatory co-factor components > component TAC18 (1):
- Lj1P779T15

RNA biosynthesis > organelle machinery > RNA polymerase activities > plastid-encoded RNA polymerase (PEP) complex > regulatory co-factor components > component PRIN2 (1):
Lj3A1049T56
